Lipid IV(A) biosynthesis in Flavobacterium rivulicola

Class: Glycolipid biosynthesis. Proteins placed by automatic annotation (unreviewed entries).

Sub-pathway: lipid IV(A) from (3R)-3-hydroxytetradecanoyl-[acyl-carrier-protein] and UDP-N-acetyl-alpha-D-glucosamine
Step 2 of 6: UDP-3-O-acyl-N-acetylglucosamine deacetylase (EC 3.5.1.108); 3-hydroxyacyl-[acyl-carrier-protein] dehydratase (EC 4.2.1.59). Genes: lpxC (HKT18_12910, A0A7Y3RAU7)
  a UDP-3-O-[(3R)-3-hydroxyacyl]-N-acetyl-alpha-D-glucosamine + H2O = a UDP-3-O-[(3R)-3-hydroxyacyl]-alpha-D-glucosamine + acetate [RHEA:67816]
  a (3R)-hydroxyacyl-[ACP] = a (2E)-enoyl-[ACP] + H2O [RHEA:13097]
Step 6 of 6: tetraacyldisaccharide 4'-kinase (EC 2.7.1.130). Genes: lpxK (HKT18_05920, A0A7Y3R9B7)
  a lipid A disaccharide + ATP = a lipid IVA + ADP + H(+) [RHEA:67840]
